Organism: Boechera stricta
Source: PlantRegMap
Method: promoter scan with the factor's binding motif, no further support

Genes with the motif in their promoter (961):
Bostr.0124s0082, Bostr.0124s0157, Bostr.0124s0176, Bostr.0124s0193, Bostr.0142s0003, Bostr.0556s0013, Bostr.0556s0019, Bostr.0556s0020, Bostr.0556s0090, Bostr.0556s0104, Bostr.0556s0116, Bostr.0556s0139, Bostr.0556s0154, Bostr.0556s0169, Bostr.0556s0176, Bostr.0556s0197, Bostr.0556s0206, Bostr.0556s0207, Bostr.0556s0223, Bostr.0556s0260, Bostr.0556s0422, Bostr.0556s0431, Bostr.0556s0463, Bostr.0556s0496, Bostr.0556s0587,
Bostr.0556s0639, Bostr.0556s0683, Bostr.0556s0684, Bostr.0556s0726, Bostr.0556s0799, Bostr.0568s0011, Bostr.0568s0023, Bostr.0568s0026, Bostr.0568s0027, Bostr.0568s0056, Bostr.0568s0073, Bostr.0568s0108, Bostr.0568s0119, Bostr.0568s0131, Bostr.0568s0132, Bostr.0568s0166, Bostr.0568s0200, Bostr.0568s0201, Bostr.0568s0250, Bostr.0568s0277, Bostr.0568s0359, Bostr.0568s0364, Bostr.0568s0370, Bostr.0568s0458, Bostr.0568s0472,
Bostr.0568s0474, Bostr.0568s0478, Bostr.0568s0507, Bostr.0568s0508, Bostr.0568s0551, Bostr.0568s0573, Bostr.0597s0009, Bostr.0597s0015, Bostr.0597s0070, Bostr.0597s0083, Bostr.0597s0146, Bostr.0597s0193, Bostr.0597s0194, Bostr.0597s0195, Bostr.0597s0207, Bostr.0597s0209, Bostr.0597s0210, Bostr.0697s0018, Bostr.0697s0039, Bostr.0755s0001, Bostr.0899s0003, Bostr.10040s0098, Bostr.10040s0122, Bostr.10040s0130, Bostr.10040s0198,
Bostr.10040s0204, Bostr.10040s0245, Bostr.10040s0249, Bostr.10064s0004, Bostr.10064s0030, Bostr.10064s0045, Bostr.10089s0006, Bostr.10089s0035, Bostr.10089s0036, Bostr.10199s0011, Bostr.10199s0042, Bostr.10199s0054, Bostr.10199s0159, Bostr.10273s0003, Bostr.10273s0009, Bostr.10273s0103, Bostr.10273s0109, Bostr.10273s0137, Bostr.10273s0138, Bostr.10273s0152, Bostr.10273s0168, Bostr.10273s0171, Bostr.10273s0207, Bostr.10273s0336, Bostr.10273s0338,
Bostr.10273s0360, Bostr.10273s0383, Bostr.10273s0419, Bostr.10273s0424, Bostr.10273s0437, Bostr.1040s0021, Bostr.1040s0041, Bostr.1040s0050, Bostr.1040s0058, Bostr.10689s0027, Bostr.10689s0057, Bostr.10689s0080, Bostr.10689s0092, Bostr.10689s0117, Bostr.10689s0134, Bostr.11488s0001, Bostr.11488s0006, Bostr.11568s0048, Bostr.11568s0050, Bostr.11585s0001, Bostr.11793s0061, Bostr.11793s0068, Bostr.11793s0103, Bostr.11793s0116, Bostr.11793s0119,
Bostr.12302s0031, Bostr.12302s0090, Bostr.12302s0116, Bostr.12302s0124, Bostr.12302s0126, Bostr.12302s0139, Bostr.12302s0147, Bostr.12302s0150, Bostr.12302s0152, Bostr.12302s0154, Bostr.12302s0165, Bostr.12587s0002, Bostr.12645s0001, Bostr.12645s0002, Bostr.12645s0004, Bostr.12659s0002, Bostr.12659s0028, Bostr.12659s0072, Bostr.12659s0073, Bostr.12659s0093, Bostr.12659s0119, Bostr.12659s0191, Bostr.12659s0214, Bostr.12659s0239, Bostr.12659s0257,
Bostr.12659s0273, Bostr.12659s0384, Bostr.12722s0036, Bostr.13083s0016, Bostr.13083s0049, Bostr.13083s0056, Bostr.13129s0019, Bostr.13129s0042, Bostr.13129s0050, Bostr.13129s0059, Bostr.13129s0061, Bostr.13129s0157, Bostr.13129s0177, Bostr.13129s0215, Bostr.13129s0320, Bostr.13129s0336, Bostr.13129s0339, Bostr.13129s0356, Bostr.13129s0500, Bostr.13158s0004, Bostr.13158s0018, Bostr.13158s0051, Bostr.13158s0059, Bostr.13158s0065, Bostr.13158s0094,
Bostr.13158s0097, Bostr.13158s0125, Bostr.13158s0133, Bostr.13158s0224, Bostr.13158s0240, Bostr.13158s0285, Bostr.13158s0287, Bostr.13158s0350, Bostr.13158s0361, Bostr.13175s0021, Bostr.13175s0072, Bostr.13175s0092, Bostr.13208s0001, Bostr.13208s0002, Bostr.13208s0032, Bostr.13208s0059, Bostr.13389s0001, Bostr.13404s0038, Bostr.13404s0039, Bostr.13404s0056, Bostr.13404s0073, Bostr.13671s0015, Bostr.13671s0102, Bostr.13671s0104, Bostr.13671s0176,
Bostr.13671s0212, Bostr.13671s0218, Bostr.13671s0228, Bostr.13671s0242, Bostr.13671s0295, Bostr.13671s0346, Bostr.13671s0368, Bostr.13671s0385, Bostr.13671s0456, Bostr.13671s0457, Bostr.13671s0458, Bostr.13839s0002, Bostr.14419s0070, Bostr.14419s0078, Bostr.14477s0001, Bostr.14547s0005, Bostr.14547s0006, Bostr.14547s0023, Bostr.1460s0010, Bostr.1460s0040, Bostr.1460s0049, Bostr.1460s0056, Bostr.1460s0060, Bostr.1460s0077, Bostr.1460s0116,
Bostr.1460s0204, Bostr.14612s0001, Bostr.15057s0001, Bostr.15654s0004, Bostr.15654s0021, Bostr.15654s0022, Bostr.15654s0096, Bostr.15697s0008, Bostr.15697s0018, Bostr.15697s0070, Bostr.15697s0090, Bostr.15697s0101, Bostr.15697s0102, Bostr.15697s0113, Bostr.15697s0119, Bostr.15697s0177, Bostr.15697s0179, Bostr.15697s0200, Bostr.15697s0211, Bostr.15697s0218, Bostr.15697s0257, Bostr.15697s0345, Bostr.15697s0354, Bostr.15774s0002, Bostr.15774s0100,
Bostr.15774s0126, Bostr.15774s0198, Bostr.15774s0200, Bostr.15774s0232, Bostr.15774s0303, Bostr.15774s0319, Bostr.15894s0001, Bostr.16327s0001, Bostr.16335s0072, Bostr.16346s0001, Bostr.17053s0001, Bostr.17584s0005, Bostr.17584s0008, Bostr.17584s0021, Bostr.17584s0022, Bostr.17586s0001, Bostr.1774s0013, Bostr.1774s0017, Bostr.1774s0027, Bostr.17775s0029, Bostr.17775s0032, Bostr.18308s0001, Bostr.18351s0016, Bostr.18351s0017, Bostr.18351s0033,
Bostr.18351s0043, Bostr.18351s0139, Bostr.18351s0155, Bostr.18351s0170, Bostr.18351s0177, Bostr.18351s0245, Bostr.18351s0257, Bostr.18351s0344, Bostr.18351s0348, Bostr.18351s0379, Bostr.18473s0071, Bostr.18473s0072, Bostr.18473s0075, Bostr.18473s0093, Bostr.18473s0098, Bostr.18473s0109, Bostr.18473s0138, Bostr.18473s0141, Bostr.18473s0172, Bostr.18473s0206, Bostr.18473s0212, Bostr.18473s0213, Bostr.18473s0217, Bostr.18473s0231, Bostr.18473s0263,
Bostr.18473s0269, Bostr.18473s0320, Bostr.18473s0332, Bostr.18473s0352, Bostr.18473s0354, Bostr.18606s0001, Bostr.18975s0001, Bostr.19046s0043, Bostr.19046s0044, Bostr.19046s0064, Bostr.19046s0105, Bostr.19272s0002, Bostr.19412s0001, Bostr.19412s0005, Bostr.19424s0043, Bostr.19424s0045, Bostr.19424s0095, Bostr.19424s0109, Bostr.19424s0174, Bostr.19424s0186, Bostr.19424s0197, Bostr.19424s0296, Bostr.19424s0424, Bostr.19424s0432, Bostr.19424s0462,
Bostr.19424s0471, Bostr.19424s0517, Bostr.19424s0525, Bostr.19424s0563, Bostr.19424s0572, Bostr.19424s0659, Bostr.19424s0671, Bostr.19424s0677, Bostr.19424s0688, Bostr.19424s0697, Bostr.19424s0776, Bostr.19424s0796, Bostr.19424s0800, Bostr.19424s0801, Bostr.19424s0853, Bostr.19424s0858, Bostr.19424s0902, Bostr.19424s0933, Bostr.19424s0954, Bostr.19424s0968, Bostr.19424s1035, Bostr.19424s1082, Bostr.19424s1158, Bostr.20055s0020, Bostr.20055s0024,
Bostr.20055s0039, Bostr.20055s0046, Bostr.20055s0073, Bostr.20129s0043, Bostr.20129s0066, Bostr.20129s0110, Bostr.20129s0123, Bostr.20129s0169, Bostr.20129s0182, Bostr.20129s0262, Bostr.20129s0267, Bostr.20129s0275, Bostr.20129s0296, Bostr.20129s0355, Bostr.20129s0389, Bostr.20129s0390, Bostr.20129s0446, Bostr.20129s0482, Bostr.20129s0509, Bostr.20129s0536, Bostr.2021s0014, Bostr.2021s0054, Bostr.2021s0065, Bostr.2021s0092, Bostr.2021s0131,
Bostr.20415s0001, Bostr.20505s0014, Bostr.20505s0052, Bostr.20505s0088, Bostr.20505s0139, Bostr.20505s0172, Bostr.20505s0181, Bostr.20821s0001, Bostr.20903s0074, Bostr.20903s0126, Bostr.20903s0143, Bostr.20903s0192, Bostr.21132s0013, Bostr.2128s0023, Bostr.2128s0056, Bostr.2128s0069, Bostr.2128s0081, Bostr.2128s0111, Bostr.2128s0167, Bostr.21554s0009, Bostr.21554s0013, Bostr.21554s0014, Bostr.2179s0001, Bostr.21942s0010, Bostr.22157s0005,
Bostr.22157s0062, Bostr.22157s0063, Bostr.22252s0192, Bostr.22252s0281, Bostr.22252s0284, Bostr.22252s0295, Bostr.22252s0325, Bostr.22252s0342, Bostr.22495s0004, Bostr.22495s0006, Bostr.22598s0003, Bostr.22929s0001, Bostr.23794s0016, Bostr.23794s0022, Bostr.23794s0055, Bostr.23794s0078, Bostr.23794s0111, Bostr.23794s0127, Bostr.23794s0278, Bostr.23794s0296, Bostr.23794s0409, Bostr.23794s0436, Bostr.23794s0442, Bostr.23794s0455, Bostr.23794s0465,
Bostr.23794s0545, Bostr.23794s0574, Bostr.23794s0657, Bostr.23794s0730, Bostr.23794s0731, Bostr.23794s0845, Bostr.23794s0862, Bostr.23798s0001, Bostr.2392s0055, Bostr.23997s0016, Bostr.24399s0010, Bostr.24399s0026, Bostr.24399s0034, Bostr.24399s0050, Bostr.24399s0061, Bostr.24399s0077, Bostr.2444s0001, Bostr.24513s0025, Bostr.24513s0031, Bostr.24513s0063, Bostr.24513s0068, Bostr.24513s0083, Bostr.24513s0138, Bostr.24513s0148, Bostr.24513s0180,
Bostr.24976s0001, Bostr.25004s0001, Bostr.25004s0002, Bostr.25219s0008, Bostr.25219s0009, Bostr.25219s0037, Bostr.25219s0061, Bostr.25219s0062, Bostr.25219s0091, Bostr.25219s0130, Bostr.25219s0168, Bostr.25219s0185, Bostr.25219s0380, Bostr.25219s0417, Bostr.25219s0440, Bostr.25219s0460, Bostr.25219s0479, Bostr.25219s0524, Bostr.25375s0016, Bostr.25375s0018, Bostr.25453s0001, Bostr.25463s0053, Bostr.25463s0076, Bostr.25463s0098, Bostr.25463s0146,
Bostr.25463s0151, Bostr.25463s0163, Bostr.25463s0192, Bostr.25463s0225, Bostr.25463s0265, Bostr.25463s0325, Bostr.25463s0354, Bostr.25463s0356, Bostr.25463s0359, Bostr.25463s0374, Bostr.25463s0375, Bostr.25463s0387, Bostr.25463s0394, Bostr.25463s0397, Bostr.25494s0055, Bostr.25542s0009, Bostr.25542s0011, Bostr.25542s0070, Bostr.25542s0093, Bostr.25542s0113, Bostr.25542s0121, Bostr.25542s0143, Bostr.25542s0144, Bostr.25542s0145, Bostr.25542s0163,
Bostr.25542s0165, Bostr.25570s0005, Bostr.25570s0006, Bostr.25570s0012, Bostr.2570s0015, Bostr.2570s0022, Bostr.2570s0066, Bostr.2570s0098, Bostr.2570s0102, Bostr.2570s0185, Bostr.2570s0220, Bostr.25993s0006, Bostr.25993s0022, Bostr.25993s0023, Bostr.25993s0076, Bostr.25993s0154, Bostr.25993s0175, Bostr.25993s0211, Bostr.25993s0277, Bostr.25993s0302, Bostr.25993s0321, Bostr.25993s0330, Bostr.25993s0369, Bostr.25993s0382, Bostr.25993s0395,
Bostr.25993s0403, Bostr.25993s0411, Bostr.25993s0422, Bostr.25993s0432, Bostr.25993s0461, Bostr.25993s0536, Bostr.25993s0555, Bostr.25993s0556, Bostr.26128s0001, Bostr.26128s0002, Bostr.2618s0007, Bostr.2618s0024, Bostr.2618s0025, Bostr.2618s0043, Bostr.2618s0044, Bostr.26326s0015, Bostr.26326s0051, Bostr.26326s0061, Bostr.26326s0101, Bostr.26326s0102, Bostr.26326s0123, Bostr.26326s0125, Bostr.26326s0139, Bostr.26326s0175, Bostr.26527s0060,
Bostr.26527s0098, Bostr.26527s0191, Bostr.26527s0223, Bostr.26527s0260, Bostr.26527s0299, Bostr.26527s0302, Bostr.26527s0304, Bostr.26527s0345, Bostr.26527s0359, Bostr.26527s0386, Bostr.26527s0405, Bostr.26675s0049, Bostr.26675s0059, Bostr.26675s0069, Bostr.26675s0070, Bostr.26675s0107, Bostr.26675s0140, Bostr.26675s0141, Bostr.26675s0160, Bostr.26675s0248, Bostr.26675s0249, Bostr.26675s0278, Bostr.26675s0294, Bostr.26675s0313, Bostr.26675s0318,
Bostr.26675s0362, Bostr.26675s0372, Bostr.26675s0379, Bostr.26675s0401, Bostr.26675s0415, Bostr.26675s0435, Bostr.26689s0001, Bostr.26833s0041, Bostr.26833s0073, Bostr.26833s0108, Bostr.26833s0122, Bostr.26833s0143, Bostr.26833s0161, Bostr.26833s0211, Bostr.26833s0212, Bostr.26833s0217, Bostr.26833s0240, Bostr.26833s0257, Bostr.26833s0284, Bostr.26833s0285, Bostr.26833s0289, Bostr.26833s0316, Bostr.26833s0318, Bostr.26833s0374, Bostr.26833s0394,
Bostr.26833s0423, Bostr.26833s0499, Bostr.26833s0553, Bostr.26833s0658, Bostr.26833s0663, Bostr.26833s0722, Bostr.26833s0745, Bostr.26833s0763, Bostr.26833s0800, Bostr.26833s0817, Bostr.26833s0820, Bostr.26833s0826, Bostr.26833s0942, Bostr.26833s0950, Bostr.26833s0951, Bostr.26833s0974, Bostr.26959s0006, Bostr.26959s0047, Bostr.26959s0067, Bostr.26959s0185, Bostr.26959s0192, Bostr.26959s0193, Bostr.26959s0204, Bostr.26959s0233, Bostr.26959s0286,
Bostr.26959s0303, Bostr.26959s0318, Bostr.26959s0365, Bostr.26959s0370, Bostr.27299s0001, Bostr.27895s0001, Bostr.27895s0035, Bostr.27895s0042, Bostr.27895s0050, Bostr.27895s0059, Bostr.27895s0109, Bostr.27895s0147, Bostr.27895s0152, Bostr.27895s0164, Bostr.27895s0168, Bostr.27991s0035, Bostr.27991s0039, Bostr.27991s0111, Bostr.27991s0122, Bostr.27991s0145, Bostr.27991s0196, Bostr.27991s0198, Bostr.27991s0222, Bostr.28243s0005, Bostr.28243s0013,
Bostr.28243s0014, Bostr.28243s0022, Bostr.28243s0068, Bostr.28243s0072, Bostr.28625s0015, Bostr.28625s0022, Bostr.28625s0033, Bostr.28625s0086, Bostr.28625s0119, Bostr.28625s0124, Bostr.28625s0137, Bostr.28625s0197, Bostr.28625s0198, Bostr.28625s0208, Bostr.28625s0211, Bostr.28625s0264, Bostr.28625s0269, Bostr.28625s0287, Bostr.28625s0319, Bostr.28625s0324, Bostr.28741s0001, Bostr.28794s0029, Bostr.28794s0034, Bostr.28830s0001, Bostr.28830s0002,
Bostr.2902s0075, Bostr.2902s0082, Bostr.2902s0131, Bostr.2902s0140, Bostr.2902s0165, Bostr.2902s0232, Bostr.2902s0257, Bostr.2902s0278, Bostr.2902s0287, Bostr.2902s0296, Bostr.2902s0317, Bostr.2902s0358, Bostr.2902s0376, Bostr.29044s0101, Bostr.29223s0056, Bostr.29223s0152, Bostr.29223s0175, Bostr.29257s0001, Bostr.29344s0010, Bostr.29344s0016, Bostr.29505s0012, Bostr.29505s0031, Bostr.29514s0024, Bostr.29514s0048, Bostr.29827s0014,
Bostr.29827s0032, Bostr.29827s0034, Bostr.29827s0091, Bostr.29827s0127, Bostr.29827s0129, Bostr.29827s0207, Bostr.29827s0214, Bostr.29827s0239, Bostr.29827s0244, Bostr.29827s0253, Bostr.29827s0277, Bostr.29827s0295, Bostr.2983s0017, Bostr.2983s0018, Bostr.2983s0024, Bostr.2983s0058, Bostr.2983s0085, Bostr.2983s0125, Bostr.2983s0134, Bostr.2983s0142, Bostr.2983s0144, Bostr.2983s0184, Bostr.2983s0206, Bostr.2983s0223, Bostr.30057s0022,
Bostr.30057s0040, Bostr.30222s0001, Bostr.30275s0009, Bostr.30275s0011, Bostr.30275s0068, Bostr.30275s0086, Bostr.30275s0089, Bostr.30275s0127, Bostr.30275s0132, Bostr.30275s0137, Bostr.30275s0174, Bostr.30275s0181, Bostr.30275s0196, Bostr.30275s0231, Bostr.30275s0247, Bostr.30275s0301, Bostr.30275s0303, Bostr.30275s0469, Bostr.30275s0481, Bostr.30312s0001, Bostr.3127s0002, Bostr.3148s0003, Bostr.3148s0132, Bostr.3148s0167, Bostr.3148s0189,
Bostr.3148s0198, Bostr.3148s0201, Bostr.3148s0214, Bostr.3148s0216, Bostr.3148s0225, Bostr.3148s0271, Bostr.3279s0011, Bostr.3279s0013, Bostr.3288s0016, Bostr.3288s0052, Bostr.3288s0053, Bostr.3288s0054, Bostr.3288s0084, Bostr.3288s0138, Bostr.3359s0038, Bostr.3359s0041, Bostr.3359s0077, Bostr.3359s0089, Bostr.3359s0114, Bostr.3359s0146, Bostr.3359s0147, Bostr.3359s0176, Bostr.3359s0185, Bostr.3640s0016, Bostr.3640s0105,
Bostr.3751s0006, Bostr.3751s0011, Bostr.3751s0013, Bostr.3751s0037, Bostr.3877s0018, Bostr.3877s0029, Bostr.3877s0046, Bostr.4485s0001, Bostr.4575s0001, Bostr.4825s0002, Bostr.4825s0016, Bostr.5022s0024, Bostr.5022s0036, Bostr.5022s0072, Bostr.5022s0114, Bostr.5109s0001, Bostr.5224s0021, Bostr.5325s0047, Bostr.5325s0063, Bostr.5325s0097, Bostr.5325s0104, Bostr.5325s0113, Bostr.5325s0114, Bostr.5325s0130, Bostr.5342s0002,
Bostr.5342s0008, Bostr.5342s0013, Bostr.5763s0013, Bostr.5763s0018, Bostr.5763s0049, Bostr.5763s0053, Bostr.6192s0004, Bostr.6192s0006, Bostr.6251s0062, Bostr.6251s0073, Bostr.6251s0075, Bostr.6251s0095, Bostr.6251s0162, Bostr.6251s0164, Bostr.6300s0001, Bostr.6758s0083, Bostr.6864s0007, Bostr.6864s0018, Bostr.6864s0029, Bostr.6864s0060, Bostr.6864s0144, Bostr.6864s0160, Bostr.6864s0174, Bostr.6864s0208, Bostr.6864s0220,
Bostr.6864s0228, Bostr.6864s0289, Bostr.6885s0001, Bostr.7128s0003, Bostr.7128s0055, Bostr.7128s0062, Bostr.7128s0108, Bostr.7128s0113, Bostr.7128s0114, Bostr.7128s0151, Bostr.7128s0159, Bostr.7128s0231, Bostr.7128s0240, Bostr.7128s0383, Bostr.7128s0394, Bostr.7128s0395, Bostr.7128s0425, Bostr.7128s0457, Bostr.7128s0476, Bostr.7128s0477, Bostr.7128s0496, Bostr.7128s0497, Bostr.7128s0508, Bostr.7128s0514, Bostr.7128s0541,
Bostr.7128s0550, Bostr.7128s0551, Bostr.7128s0564, Bostr.7128s0586, Bostr.7128s0590, Bostr.7128s0617, Bostr.7128s0664, Bostr.7128s0687, Bostr.7128s0701, Bostr.7199s0006, Bostr.7200s0002, Bostr.7200s0057, Bostr.7200s0071, Bostr.7200s0084, Bostr.7200s0112, Bostr.7200s0143, Bostr.7200s0149, Bostr.7200s0185, Bostr.7200s0187, Bostr.7305s0019, Bostr.7305s0024, Bostr.7305s0038, Bostr.7365s0027, Bostr.7365s0031, Bostr.7522s0001,
Bostr.7603s0001, Bostr.7867s0029, Bostr.7867s0044, Bostr.7867s0050, Bostr.7867s0065, Bostr.7867s0067, Bostr.7867s0152, Bostr.7867s0199, Bostr.7867s0234, Bostr.7867s0270, Bostr.7867s0289, Bostr.7867s0365, Bostr.7867s0366, Bostr.7867s0380, Bostr.7867s0390, Bostr.7867s0398, Bostr.7867s0430, Bostr.7867s0450, Bostr.7867s0476, Bostr.7867s0511, Bostr.7867s0516, Bostr.7867s0517, Bostr.7867s0602, Bostr.7867s0623, Bostr.7867s0635,
Bostr.7867s0652, Bostr.7867s0653, Bostr.7867s0786, Bostr.7867s0794, Bostr.7867s0814, Bostr.7867s0845, Bostr.7867s0891, Bostr.7867s0941, Bostr.7867s0942, Bostr.7867s0955, Bostr.7867s0966, Bostr.7867s0981, Bostr.7867s1029, Bostr.7867s1129, Bostr.7867s1193, Bostr.7867s1246, Bostr.7867s1348, Bostr.7867s1349, Bostr.7867s1378, Bostr.7867s1394, Bostr.7867s1406, Bostr.7867s1411, Bostr.7867s1412, Bostr.7867s1426, Bostr.7867s1427,
Bostr.7867s1465, Bostr.7867s1478, Bostr.7867s1522, Bostr.7867s1524, Bostr.7867s1528, Bostr.7867s1580, Bostr.7867s1581, Bostr.7902s0001, Bostr.7903s0017, Bostr.7903s0026, Bostr.7903s0038, Bostr.7903s0039, Bostr.7903s0055, Bostr.7903s0112, Bostr.7903s0144, Bostr.7903s0175, Bostr.8111s0004, Bostr.8169s0024, Bostr.8169s0052, Bostr.8819s0012, Bostr.8819s0016, Bostr.8819s0028, Bostr.8819s0050, Bostr.8819s0101, Bostr.8819s0105,
Bostr.8819s0163, Bostr.9017s0009, Bostr.9345s0025, Bostr.9345s0035, Bostr.9345s0038, Bostr.9600s0008, Bostr.9600s0048, Bostr.9638s0007, Bostr.9638s0047, Bostr.9638s0049, Bostr.9638s0084

Regulon: Bostr.0568s0124 targets
